Tetrahydrofolate biosynthesis in Tenacibaculum holothuriorum

Class: Cofactor biosynthesis. Proteins placed by automatic annotation (unreviewed entries).

Sub-pathway: 2-amino-4-hydroxy-6-hydroxymethyl-7,8-dihydropteridine diphosphate from 7,8-dihydroneopterin triphosphate
Step 3 of 4: dihydroneopterin aldolase (EC 4.1.2.25). Genes: WH52_04610 (A0A1Y2PG16)
  7,8-dihydroneopterin = 6-hydroxymethyl-7,8-dihydropterin + glycolaldehyde [RHEA:10540]

Sub-pathway: 7,8-dihydrofolate from 2-amino-4-hydroxy-6-hydroxymethyl-7,8-dihydropteridine diphosphate and 4-aminobenzoate
Step 1 of 2: dihydropteroate synthase (EC 2.5.1.15). Genes: WH52_08825 (A0A1Y2PCA6)
  (7,8-dihydropterin-6-yl)methyl diphosphate + 4-aminobenzoate = 7,8-dihydropteroate + diphosphate [RHEA:19949]

Sub-pathway: 5,6,7,8-tetrahydrofolate from 7,8-dihydrofolate
Step 1 of 1: dihydrofolate reductase (EC 1.5.1.3). Genes: WH52_13905 (A0A1Y2PB52)
  (6S)-5,6,7,8-tetrahydrofolate + NADP(+) = 7,8-dihydrofolate + NADPH + H(+) [RHEA:15009]

Not placed at a step:
Other members. Genes: WH52_14410 (A0A1Y2PAS3)
